Path2Models BMID000000142775: Glutathione metabolism
Organism: Phaeobacter gallaeciensis (strain ATCC 700781 / DSM 17395 / CIP 105210 / NBRC 16654 / BS107)
15 reactions and 23 genes.
The model assigns no subsystems; reactions are grouped by the KEGG pathway of their KEGG reaction, so a group may be only a fragment of its pathway. Arrows are two-way because the pipeline did not curate directions.

1. D-glucose-6-phosphate:NADP+ 1-oxidoreductase, EC 1.1.1.49
   H(+) + 6-O-phosphono-D-glucono-1,5-lactone + NADPH <-> NADP(+) + beta-D-glucose 6-phosphate(2-)  (intracellular)
   Genes: PGA1_c15160 or PGA1_c27990

2. Isocitrate:NADP+ oxidoreductase (decarboxylating), EC 1.1.1.42
   CO(2) + 2-oxoglutarate + NADPH <-> NADP(+) + isocitrate(3-)  (intracellular)
   Genes: PGA1_c28340

3. glutathione:NADP+ oxidoreductase, EC 1.6.4.2, 1.8.1.7
   H(+) + glutathione disulfide(2-) + NADPH <-> NADP(+) + 2 glutathione  (intracellular)
   Genes: PGA1_c02360 or PGA1_c23720

4. gamma-L-glutamyl-L-cysteine:glycine ligase (ADP-forming), EC 6.3.2.3
   H(+) + glutathione + ADP + phosphate <-> glycine + ATP + L-gamma-glutamyl-L-cysteinate(1-)  (intracellular)
   Genes: PGA1_c26710

5. L-glutamate:L-cysteine gamma-ligase (ADP-forming), EC 6.3.2.2
   H(+) + L-gamma-glutamyl-L-cysteinate(1-) + ADP + phosphate <-> ATP + L-cysteine zwitterion + L-glutamate  (intracellular)
   Genes: PGA1_c02980

6. L-cysteinylglycine dipeptidase, EC 3.4.11.1, 3.4.11.2, 3.4.11.23, 3.4.13.-, 3.4.13.18, 3.4.13.3
   H2O + L-cysteinylglycine <-> glycine + L-cysteine zwitterion  (intracellular)
   Genes: PGA1_c09880 or PGA1_c19800 or PGA1_c31530

7. R04951, EC 3.4.11.1, 3.4.11.2, 3.4.11.23, 3.4.13.-
   H2O + R-S-Cysteinylglycine <-> S-alkyl-L-cysteine + glycine  (intracellular)
   Genes: PGA1_c09880 or PGA1_c19800 or PGA1_c31530

8. (5-Glutamyl)-peptide:amino-acid 5-glutamyltransferase, EC 2.3.2.2
   H2O + R-S-Glutathione <-> H(+) + R-S-Cysteinylglycine + L-glutamate  (intracellular)
   Genes: PGA1_c28250 or PGA1_c33210

9. glutathione gamma-glutamylaminopeptidase, EC 2.3.2.2, 3.4.11.4, 3.4.19.13
   H2O + glutathione <-> L-cysteinylglycine + L-glutamate  (intracellular)
   Genes: PGA1_c28250 or PGA1_c33210

10. glutathione:L-amino-acid 5-glutamyltransferase, EC 2.3.2.2
   H(+) + an L-amino acid + glutathione <-> 5-L-glutamyl amino acid + L-cysteinylglycine  (intracellular)
   Genes: PGA1_c28250 or PGA1_c33210

11. RX:glutathione R-transferase, EC 2.5.1.18
   hexyl group + R-S-Glutathione <-> glutathione + RX  (intracellular)
   Genes: PGA1_c07460 or PGA1_c12050 or PGA1_c13330 or PGA1_c23760 or PGA1_c26690 or PGA1_c32680 or PGA1_c33430 or PGA1_c36120

12. L-ornithine carboxy-lyase (putrescine-forming), EC 4.1.1.17
   H(+) + L-ornithinium(1+) <-> putrescine + CO(2)  (intracellular)
   Genes: PGA1_c03800 or PGA1_c11650

13. S-adenosylmethioninamine:putrescine 3-aminopropyltransferase, EC 2.5.1.16
   H(+) + spermidine(3+) + 5'-S-methyl-5'-thioadenosine <-> putrescine + S-adenosylmethioninaminium  (intracellular)
   Genes: PGA1_c14470

14. S-adenosylmethioninamine:spermidine 3-aminopropyltransferase, EC 2.5.1.16, 2.5.1.22
   H(+) + 5'-S-methyl-5'-thioadenosine + spermine(4+) <-> spermidine(3+) + S-adenosylmethioninaminium  (intracellular)
   Genes: PGA1_c14470

15. S-adenosylmethioninamine:cadaverine 3-aminopropyltransferase, EC 2.5.1.16
   H(+) + 5'-S-methyl-5'-thioadenosine + aminopropylcadaverine <-> S-adenosylmethioninaminium + cadaverine  (intracellular)
   Genes: PGA1_c14470